# Propanoate metabolism - Promethearchaeum syntrophicum
KEGG pathway psyt00640
Organism: Promethearchaeum syntrophicum (Prokaryotes > Archaea > Promethearchaeota > Promethearchaeum)
Genes are placed on KEGG's reference pathway by orthology. The organism may not use every step.
Class: Metabolism > Carbohydrate metabolism

[Reactions]
* Propanoyl-CoA <=> Propenoyl-CoA. Electron-transferring flavoprotein + Propanoyl-CoA <=> Reduced electron-transferring flavoprotein + Propenoyl-CoA (R04432, EC 1.3.8.1). Catalysed by butyryl-CoA dehydrogenase: DSAG12_03076, DSAG12_00081, DSAG12_01297.
* (R)-Methylmalonyl-CoA <=> Succinyl-CoA (R00833, EC 5.4.99.2). Catalysed by methylmalonyl-CoA mutase, N-terminal domain: DSAG12_02505; methylmalonyl-CoA mutase, C-terminal domain: DSAG12_02504.
* Propanoyl-CoA <=> Propionyladenylate. Propionyladenylate + CoA <=> AMP + Propanoyl-CoA (R00926, EC 6.2.1.1, 6.2.1.17). Catalysed by acetyl-CoA synthetase: acsA_5 (DSAG12_02681); propionyl-CoA synthetase: DSAG12_00470.
* Propionyladenylate <=> Propanoate. ATP + Propanoate <=> Diphosphate + Propionyladenylate (R01354, EC 6.2.1.1, 6.2.1.17). Catalysed by acetyl-CoA synthetase: acsA_5; propionyl-CoA synthetase: DSAG12_00470.
* Propanoate <=> Propanoyl-CoA. ATP + Propanoate + CoA <=> ADP + Orthophosphate + Propanoyl-CoA (R00920, EC 6.2.1.13). Catalysed by acetate---CoA ligase (ADP-forming) subunit alpha: DSAG12_02530, DSAG12_03755; acetate---CoA ligase (ADP-forming) subunit beta: DSAG12_03901; acetate---CoA ligase (ADP-forming): DSAG12_02479, DSAG12_02913, acs (DSAG12_00164), sucD_1 (DSAG12_01757), DSAG12_02187.
* Propanoyl-CoA => 2-Oxobutanoate. 2 Oxidized ferredoxin + 2-Oxobutanoate + CoA <=> 2 Reduced ferredoxin + Propanoyl-CoA + CO2 + 2 H+ (R01199, EC 1.2.7.1). Catalysed by pyruvate ferredoxin oxidoreductase alpha subunit: porA (DSAG12_00809); pyruvate ferredoxin oxidoreductase beta subunit: porB_1 (DSAG12_00252), porB_2 (DSAG12_00458), vorB (DSAG12_00808); pyruvate ferredoxin oxidoreductase delta subunit: porD (DSAG12_00254), vorD_2 (DSAG12_00456); pyruvate ferredoxin oxidoreductase gamma subunit: porC (DSAG12_00455); 2-oxoisovalerate/pyruvate ferredoxin oxidoreductase gamma subunit: porG_2 (DSAG12_00810).
* Enzyme N6-(dihydrolipoyl)lysine => Enzyme N6-(lipoyl)lysine. Enzyme N6-(dihydrolipoyl)lysine + NAD+ <=> Enzyme N6-(lipoyl)lysine + NADH + H+ (R07618, EC 1.8.1.4). Catalysed by dihydrolipoyl dehydrogenase: lpdA_2 (DSAG12_03318).
* beta-Alanine <=> 3-Oxopropanoate. beta-Alanine + 2-Oxoglutarate <=> 3-Oxopropanoate + L-Glutamate (R00908, EC 2.6.1.19). Catalysed by 4-aminobutyrate aminotransferase / (S)-3-amino-2-methylpropionate transaminase / 5-aminovalerate transaminase: hemL_2 (DSAG12_01484).
